Organism: Caldicoprobacter faecalis. Proteins placed by automatic annotation (unreviewed entries).

Member: beta-ketoacyl-[acyl-carrier-protein] synthase III (EC 2.3.1.180); branched-chain beta-ketoacyl-[acyl-carrier-protein] synthase (EC 2.3.1.300). Genes: fabH (SAMN05444406_1064, A0A1I5U2U7)
  malonyl-[ACP] + acetyl-CoA + H(+) = 3-oxobutanoyl-[ACP] + CO2 + CoA [RHEA:12080]
  2-methylpropanoyl-CoA + malonyl-[ACP] + H(+) = 4-methyl-3-oxopentanoyl-[ACP] + CO2 + CoA [RHEA:42268]
  3-methylbutanoyl-CoA + malonyl-[ACP] + H(+) = 5-methyl-3-oxohexanoyl-[ACP] + CO2 + CoA [RHEA:42272]
  (2S)-2-methylbutanoyl-CoA + malonyl-[ACP] + H(+) = (4S)-4-methyl-3-oxohexanoyl-[ACP] + CO2 + CoA [RHEA:42276]
Member: 3-oxoacyl-[acyl-carrier-protein] reductase (EC 1.1.1.100). Genes: SAMN05444406_1066 (A0A1I5U2Y9)
  a (3R)-hydroxyacyl-[ACP] + NADP(+) = a 3-oxoacyl-[ACP] + NADPH + H(+) [RHEA:17397]
Member: beta-ketoacyl-[acyl-carrier-protein] synthase I (EC 2.3.1.41); beta-ketoacyl-[acyl-carrier-protein] synthase II (EC 2.3.1.179). Genes: SAMN05444406_1068 (A0A1I5U586)
  a fatty acyl-[ACP] + malonyl-[ACP] + H(+) = a 3-oxoacyl-[ACP] + holo-[ACP] + CO2 [RHEA:22836]
  (9Z)-hexadecenoyl-[ACP] + malonyl-[ACP] + H(+) = 3-oxo-(11Z)-octadecenoyl-[ACP] + holo-[ACP] + CO2 [RHEA:55040]
Other members. Genes: acpP (SAMN05444406_1067, A0A1I5U2Z8)

Pathway: fatty acid biosynthesis (lipid metabolism) in Caldicoprobacter faecalis.
